Pentose and glucuronate interconversions in Escherichia coli ERR2221401
Subsystem of AGORA2 Escherichia coli ERR2221401, a genome-scale metabolic model of Escherichia coli ERR2221401, version 2.01. It holds 17 reactions and 18 genes.

1. arabinose-5-phosphate isomerase, EC 5.3.1.13
   D-ribulose 5-phosphate(2-) ⇌ D-Arabinose 5-phosphate  (cytosol)
   Genes: ERR2221401.contigs.RAST.CDS.3628 or ERR2221401.contigs.RAST.CDS.3883

2. altronate hydrolase, EC 4.2.1.7
   D-Altronate → 2-Dehydro-3-deoxy-D-gluconate + H2O  (cytosol)
   Genes: ERR2221401.contigs.RAST.CDS.3779

3. 2-dehydro-3-deoxygluconokinase, EC 2.7.1.178, 2.7.1.45
   2-Dehydro-3-deoxy-D-gluconate + ATP → 2-Dehydro-3-deoxy-D-gluconate 6-phosphate + ADP + H+  (cytosol)
   Genes: ERR2221401.contigs.RAST.CDS.614

4. L-arabinose isomerase, EC 5.3.1.4
   L-arabinose ⇌ L-Ribulose  (cytosol)
   Genes: ERR2221401.contigs.RAST.CDS.4709

5. glucuronate isomerase (D-glucuronate), EC 5.3.1.12
   D-glucuronate ⇌ D-Fructuronate  (cytosol)
   Genes: ERR2221401.contigs.RAST.CDS.3780

6. Mannonate oxidoreductase, EC 1.1.1.57
   D-Mannonate + NAD+ ⇌ D-Fructuronate + H+ + NADH  (cytosol)
   Genes: ERR2221401.contigs.RAST.CDS.4544 or ERR2221401.contigs.RAST.CDS.2500

7. glucuronate isomerase (D-galacturonate), EC 5.3.1.12
   D-Galacturonate ⇌ D-Tagaturonate  (cytosol)
   Genes: ERR2221401.contigs.RAST.CDS.3780

8. tagaturonate reductase, EC 1.1.1.58
   D-Altronate + NAD+ ⇌ H+ + NADH + D-Tagaturonate  (cytosol)
   Genes: ERR2221401.contigs.RAST.CDS.2527

9. 3-keto-L-gulonate 6-phosphate decarboxylase, EC 4.1.1.85
   3-keto-L-gulonate-6-phosphate + H+ → CO2 + L-Xylulose 5-phosphate  (cytosol)
   Genes: ERR2221401.contigs.RAST.CDS.2656

10. L-ribulose-5-phosphate 3-epimerase, EC 5.1.3.22, 5.-.-.-
   L-Ribulose 5-phosphate ⇌ L-Xylulose 5-phosphate  (cytosol)
   Genes: ERR2221401.contigs.RAST.CDS.2655

11. Lacaldehyde reductase (R-propane-1,2-diol forming), NADPH, EC 1.1.1.21
   H+ + (R)-lactaldehyde + NADPH ⇌ (R)-propane-1,2-diol + NADP+  (cytosol)
   Genes: ERR2221401.contigs.RAST.CDS.937

12. D-mannonate hydrolyase, EC 4.2.1.8
   D-Mannonate → 2-Dehydro-3-deoxy-D-gluconate + H2O  (cytosol)
   Genes: ERR2221401.contigs.RAST.CDS.4543

13. L-ribulose-phosphate 4-epimerase, EC 5.1.3.4
   L-Ribulose 5-phosphate ⇌ D-xylulose 5-phosphate(2-)  (cytosol)
   Genes: ERR2221401.contigs.RAST.CDS.2320 or ERR2221401.contigs.RAST.CDS.4708

14. Rhamnulokinase, EC 2.7.1.5
   ATP + L-xylulose ⇌ ADP + H+ + L-Xylulose 1-phosphate  (cytosol)
   Genes: ERR2221401.contigs.RAST.CDS.509

15. xylose isomerase, EC 5.3.1.5
   aldehydo-D-xylose ⇌ D-xylulose  (cytosol)
   Genes: ERR2221401.contigs.RAST.CDS.395

16. 3-Dehydro-L-gulonate:NAD+ 2-oxidoreductase, EC 1.1.1.130
   3-dehydro-L-gulonate + NADP+ ⇌ (4R,5S)-4,5,6-trihydroxy-2,3-dioxohexanoate + H+ + NADPH  (cytosol)
   Genes: ERR2221401.contigs.RAST.CDS.405

17. 2,3 dioxo-L-gulonate reductase, EC 1.1.1.-
   (4R,5S)-4,5,6-trihydroxy-2,3-dioxohexanoate + H+ + NADH → 3-dehydro-L-gulonate + NAD+  (cytosol)
   Genes: ERR2221401.contigs.RAST.CDS.405

Genes: ERR2221401.contigs.RAST.CDS.405, ERR2221401.contigs.RAST.CDS.3628, ERR2221401.contigs.RAST.CDS.3883, ERR2221401.contigs.RAST.CDS.3779, ERR2221401.contigs.RAST.CDS.4709, ERR2221401.contigs.RAST.CDS.614, ERR2221401.contigs.RAST.CDS.3780, ERR2221401.contigs.RAST.CDS.2656, ERR2221401.contigs.RAST.CDS.937, ERR2221401.contigs.RAST.CDS.4544, ERR2221401.contigs.RAST.CDS.2500, ERR2221401.contigs.RAST.CDS.4543, ERR2221401.contigs.RAST.CDS.2655, ERR2221401.contigs.RAST.CDS.2320, ERR2221401.contigs.RAST.CDS.4708, ERR2221401.contigs.RAST.CDS.509, ERR2221401.contigs.RAST.CDS.2527, ERR2221401.contigs.RAST.CDS.395